# Nitrogen metabolism - Maioricimonas rarisocia
KEGG pathway mri00910
Organism: Maioricimonas rarisocia (Prokaryotes > Bacteria > Planctomycetota > Maioricimonas)
Derived from the reference map by orthology, which does not show that the pathway is active here.
Class: Metabolism > Energy metabolism

[Reactions]
- Nitrite => Ammonia. Ammonia + 2 H2O + 6 Oxidized ferredoxin <=> Nitrite + 6 Reduced ferredoxin + 6 H+ (R00790, EC 1.7.7.1). Catalysed by ferredoxin-nitrite reductase: sir_2 (Mal4_12930).
- Nitrite => Ammonia. Ammonia + 2 H2O + 6 Ferricytochrome c <=> Nitrite + 6 Ferrocytochrome c + 6 H+ (R05712, EC 1.7.2.2). Catalysed by nitrite reductase (cytochrome c-552): nrfA (Mal4_26670); cytochrome c nitrite reductase small subunit: nrfH (Mal4_26660).
- Ammonia => L-Glutamine. ATP + L-Glutamate + Ammonia <=> ADP + Orthophosphate + L-Glutamine (R00253, EC 6.3.1.2). Catalysed by glutamine synthetase: glnA_1 (Mal4_32360), glnA_2 (Mal4_32940), glnA_3 (Mal4_52200).
- L-Glutamate <=> Ammonia. L-Glutamate + NAD+ + H2O <=> 2-Oxoglutarate + Ammonia + NADH + H+ (R00243, EC 1.4.1.3). Catalysed by glutamate dehydrogenase (NAD(P)+): gdhA (Mal4_08610).
- L-Glutamate <=> Ammonia. L-Glutamate + NADP+ + H2O <=> 2-Oxoglutarate + Ammonia + NADPH + H+ (R00248, EC 1.4.1.13, 1.4.1.3). Catalysed by glutamate dehydrogenase (NAD(P)+): gdhA; glutamate synthase (NADPH) large chain: gltB_1 (Mal4_48780); glutamate synthase (NADPH) small chain: gltB_2 (Mal4_48790).
- L-Glutamine => L-Glutamate. 2 L-Glutamate + NADP+ <=> L-Glutamine + 2-Oxoglutarate + NADPH + H+ (R00114, EC 1.4.1.13). Catalysed by glutamate synthase (NADPH) large chain: gltB_1; glutamate synthase (NADPH) small chain: gltB_2.
- CO2 => HCO3-. HCO3- + H+ <=> CO2 + H2O (R10092, EC 4.2.1.1). Catalysed by carbonic anhydrase: cynT_1 (Mal4_04330), cynT_2 (Mal4_18520), icfA (Mal4_58770).

[Other genes on the map]
- sauU_2 (Mal4_12940): putative sulfoacetate transporter SauU [K02575]
